MapMan bin: Lipid metabolism > galactolipid and sulfolipid biosynthesis
Species: Trochodendron aralioides
Database: MapMan bin assignment (PLAZA 5.0)
Identifier: 5.3
Parent bin: Lipid metabolism
Child terms with annotated genes: Lipid metabolism > galactolipid and sulfolipid biosynthesis > phosphatidate phosphatase (3); Lipid metabolism > galactolipid and sulfolipid biosynthesis > monogalactosyldiacylglycerol synthase (MGD) (4); Lipid metabolism > galactolipid and sulfolipid biosynthesis > digalactosyldiacylglycerol synthase (DGD) (4); Lipid metabolism > galactolipid and sulfolipid biosynthesis > galactolipid galactosyltransferase (SFR2) (2); Lipid metabolism > galactolipid and sulfolipid biosynthesis > plastidial UDP-glucose pyrophosphorylase (1); Lipid metabolism > galactolipid and sulfolipid biosynthesis > UDP-sulfoquinovose synthase (1); Lipid metabolism > galactolipid and sulfolipid biosynthesis > UDP-sulfoquinovose:DAG sulfoquinovosyltransferase (3)

Lipid metabolism > galactolipid and sulfolipid biosynthesis > phosphatidate phosphatase (3):
TAR629G1396, TAR381G0046, TAR633G0574

Lipid metabolism > galactolipid and sulfolipid biosynthesis > monogalactosyldiacylglycerol synthase (MGD) (4):
- TAR383G0026
- TAR626G1225
- TAR626G0288
- TAR383G1003

Lipid metabolism > galactolipid and sulfolipid biosynthesis > digalactosyldiacylglycerol synthase (DGD) (4):
- TAR623G0108
- TAR629G0284
- TAR633G1574
- TAR636G1759

Lipid metabolism > galactolipid and sulfolipid biosynthesis > galactolipid galactosyltransferase (SFR2) (2):
TAR365G0751 TAR636G1668

Lipid metabolism > galactolipid and sulfolipid biosynthesis > plastidial UDP-glucose pyrophosphorylase (1):
- TAR633G1521

Lipid metabolism > galactolipid and sulfolipid biosynthesis > UDP-sulfoquinovose synthase (1):
TAR369G0638

Lipid metabolism > galactolipid and sulfolipid biosynthesis > UDP-sulfoquinovose:DAG sulfoquinovosyltransferase (3):
TAR369G0131, TAR623G0363, TAR623G1156
